# Fructose and mannose metabolism - Cavia porcellus (domestic guinea pig)
KEGG pathway cpoc00051
Organism: Cavia porcellus (domestic guinea pig) (Eukaryotes > Animals > Mammals > Rodents)
Projected from a reference pathway through KEGG orthologs, so not all of it need apply to this organism.
Class: Metabolism > Carbohydrate metabolism

GDP-Man biosynthesis, Man => GDP-Man (module M01015, complete in this genome)
(1) D-Mannose => D-Mannose 6-phosphate. ATP + D-Mannose <=> ADP + D-Mannose 6-phosphate (R01326, EC 2.7.1.1). Catalysed by hexokinase: Hk3 (100725134), Hkdc1 (100729828), Hk1 (100730936), Hk2 (100732658).
(2) D-Mannose 6-phosphate <=> D-Mannose 1-phosphate (R01818, EC 5.4.2.8). Catalysed by phosphomannomutase: Pmm2 (100725878), Pmm1 (100716730).
(3) D-Mannose 1-phosphate => GDP-mannose. GTP + D-Mannose 1-phosphate <=> Diphosphate + GDP-mannose (R00885, EC 2.7.7.13). Catalysed by mannose-1-phosphate guanylyltransferase: Gmppa (100732912), Gmppb (100735495).

GDP-L-Fuc biosynthesis, GDP-Man => GDP-L-Fuc (module M01016, complete in this genome)
(1) GDP-mannose => GDP-4-dehydro-6-deoxy-D-mannose. GDP-mannose <=> GDP-4-dehydro-6-deoxy-D-mannose + H2O (R00888, EC 4.2.1.47). Catalysed by GDPmannose 4,6-dehydratase: Gmds (100720111).
(2) GDP-4-dehydro-6-deoxy-D-mannose => GDP-L-fucose. GDP-L-fucose + NADP+ <=> GDP-4-dehydro-6-deoxy-D-mannose + NADPH + H+ (R05692, EC 1.1.1.271). Catalysed by GDP-L-fucose synthase: Gfus (100733475).

Further reactions
- D-Fructose 6-phosphate <=> D-Mannose 6-phosphate. D-Mannose 6-phosphate <=> D-Fructose 6-phosphate (R00772, EC 5.3.1.8). Catalysed by mannose-6-phosphate isomerase: Mpi (100713995).
- D-Fructose => D-Fructose 6-phosphate. ATP + D-Fructose <=> ADP + D-Fructose 6-phosphate (R00760, EC 2.7.1.1). Catalysed by hexokinase: Hk3, Hkdc1, Hk1, Hk2.
- D-Fructose 6-phosphate => D-Fructose 1,6-bisphosphate. ATP + D-Fructose 6-phosphate <=> ADP + D-Fructose 1,6-bisphosphate (R00756, EC 2.7.1.11). Catalysed by 6-phosphofructokinase 1: Pfkl (100720033), Pfkp (100722738), Pfkm (100733625).
- D-Fructose 1,6-bisphosphate => D-Fructose 6-phosphate. D-Fructose 1,6-bisphosphate + H2O <=> D-Fructose 6-phosphate + Orthophosphate (R00762, EC 3.1.3.11). Catalysed by fructose-1,6-bisphosphatase I: Fbp1 (100731650), Fbp2 (100732473).
- D-Fructose 1,6-bisphosphate <=> D-Glyceraldehyde 3-phosphate. D-Fructose 1,6-bisphosphate <=> Glycerone phosphate + D-Glyceraldehyde 3-phosphate (R01068, EC 4.1.2.13). Catalysed by fructose-bisphosphate aldolase, class I: Aldoc (100725840), Aldoa (100730400), Aldob (100720708).
- D-Glyceraldehyde 3-phosphate <=> Glycerone phosphate (R01015, EC 5.3.1.1). Catalysed by triosephosphate isomerase (TIM): Tpi1 (100724719).
- beta-D-Fructose 2,6-bisphosphate => D-Fructose 6-phosphate. beta-D-Fructose 2,6-bisphosphate + H2O <=> D-Fructose 6-phosphate + Orthophosphate (R00763, EC 3.1.3.46). Catalysed by 6-phosphofructo-2-kinase / fructose-2,6-biphosphatase 3: Pfkfb3 (100726768); fructose-2,6-bisphosphatase: Tigar (100716964); 6-phosphofructo-2-kinase / fructose-2,6-biphosphatase 1: Pfkfb1 (100722672); 6-phosphofructo-2-kinase / fructose-2,6-biphosphatase 2: Pfkfb2 (100713857); 6-phosphofructo-2-kinase / fructose-2,6-biphosphatase 4: Pfkfb4 (100726420).
- D-Fructose => D-Fructose 1-phosphate. ATP + D-Fructose <=> ADP + D-Fructose 1-phosphate (R00866, EC 2.7.1.3). Catalysed by ketohexokinase: Khk (100719336).
- D-Fructose 1-phosphate <=> Glycerone phosphate + D-Glyceraldehyde (R02568, EC 4.1.2.13). Catalysed by fructose-bisphosphate aldolase, class I: Aldoc, Aldoa, Aldob.
- D-Glyceraldehyde => D-Glyceraldehyde 3-phosphate. ATP + D-Glyceraldehyde <=> ADP + D-Glyceraldehyde 3-phosphate (R01059, EC 2.7.1.28). Catalysed by triose/dihydroxyacetone kinase / FAD-AMP lyase (cyclizing): Tkfc (100727199).
- beta-D-Fructose 2,6-bisphosphate => beta-D-Fructose 6-phosphate. beta-D-Fructose 2,6-bisphosphate + H2O <=> beta-D-Fructose 6-phosphate + Orthophosphate (R02731, EC 3.1.3.46). Catalysed by 6-phosphofructo-2-kinase / fructose-2,6-biphosphatase 3: Pfkfb3; fructose-2,6-bisphosphatase: Tigar.
- D-Sorbitol <=> D-Fructose. D-Sorbitol + NAD+ <=> D-Fructose + NADH + H+ (R00875, EC 1.1.1.14). Catalysed by L-iditol 2-dehydrogenase: Sord (100712656).
- D-Sorbitol <=> alpha-D-Glucose. D-Sorbitol + NADP+ <=> alpha-D-Glucose + NADPH + H+ (R01787, EC 1.1.1.21). Catalysed by aldehyde reductase: 100725498, 100723118, Akr1b1 (100718017).
- L-Fucose => L-Fucose 1-phosphate. ATP + L-Fucose <=> ADP + L-Fucose 1-phosphate (R03161, EC 2.7.1.52). Catalysed by fucokinase: Fcsk (100717941).
- L-Fucose 1-phosphate <=> GDP-L-fucose. GTP + L-Fucose 1-phosphate <=> Diphosphate + GDP-L-fucose (R01951, EC 2.7.7.30). Catalysed by fucose-1-phosphate guanylyltransferase: Fpgt (100718633).
- L-Fuconate => 2-Dehydro-3-deoxy-L-fuconate. L-Fuconate <=> 2-Dehydro-3-deoxy-L-fuconate + H2O (R03688, EC 4.2.1.68). Catalysed by L-fuconate dehydratase: Enosf1 (100720806).

Compounds on the reference map, across all species
D-Fructose 6-phosphate; D-Fructose; GDP-mannose; Glycerone phosphate; D-Glyceraldehyde 3-phosphate; D-Mannose; (S)-Lactate; L-Sorbose; alpha-D-Glucose; D-Mannose 6-phosphate; GDP-L-fucose; D-Fructose 1,6-bisphosphate; Mannitol; (S)-Lactaldehyde; Mannan; L-Rhamnose; D-Glyceraldehyde; D-Mannose 1-phosphate; D-Mannitol 1-phosphate; beta-D-Fructose 2,6-bisphosphate; D-Sorbitol; L-Rhamnulose; GDP-D-mannuronate; L-Fucose; D-Fructose 1-phosphate; Sorbitol 6-phosphate; L-Fuculose 1-phosphate; L-Rhamnulose 1-phosphate; GDP-4-dehydro-6-deoxy-D-mannose; Fructan; D-Allose; L-Fuconate; L-Fuculose; (Alginate)n; L-Rhamnonate; L-Rhamnofuranose; 1,4-beta-D-Mannan; Sorbose 1-phosphate; D-Allose 6-phosphate; GDP-6-deoxy-D-talose; L-Fucose 1-phosphate; L-Rhamnono-1,4-lactone; GDP-6-deoxy-D-mannose; beta-D-Fructose 2-phosphate; 2-Dehydro-3-deoxy-L-fuconate; 2-Dehydro-3-deoxy-L-rhamnonate; (beta-D-Mannuronate)n; Oligouronide with 4-deoxy-alpha-L-erythro-hex-4-enopyranuronosyl group; ADP-mannose; 2-(alpha-D-Mannosyl)-3-phosphoglycerate; 2-O-(alpha-D-Mannosyl)-D-glycerate; L-Fucono-1,5-lactone; D-Allulose 6-phosphate; 2,4-Diketo-3-deoxy-L-fuconate; beta-L-Fucopyranose

Modules complete in this genome
- GDP-L-Fuc biosynthesis, GDP-Man => GDP-L-Fuc (M01016)
- GDP-Man biosynthesis, Man => GDP-Man (M01015)
- GDP-Man biosynthesis, Fru-6P => GDP-Man (M01000)

Related pathways
- Glycolysis / Gluconeogenesis; Galactose metabolism; Ascorbate and aldarate metabolism; N-Glycan biosynthesis; Amino sugar and nucleotide sugar metabolism; Pyruvate metabolism
